Tetrahydrofolate interconversion in Microbacterium thalassium

Class: One-carbon metabolism. Proteins placed by automatic annotation (unreviewed entries).

Member: glycine hydroxymethyltransferase (EC 2.1.2.1). Genes: glyA (HD594_001531, A0A7X0KUK7)
  (6R)-5,10-methylene-5,6,7,8-tetrahydrofolate + glycine + H2O = (6S)-5,6,7,8-tetrahydrofolate + L-serine [RHEA:15481]
Member: methylenetetrahydrofolate reductase (NADH) (EC 1.5.1.54); methylenetetrahydrofolate reductase [NAD(P)H] (EC 1.5.1.20). Genes: HD594_000973 (A0A7X0KU00)
  (6S)-5-methyl-5,6,7,8-tetrahydrofolate + NAD(+) = (6R)-5,10-methylene-5,6,7,8-tetrahydrofolate + NADH + H(+) [RHEA:19821]
Member: formate--tetrahydrofolate ligase (EC 6.3.4.3). Genes: fhs (HD594_000374, A0A7X0KTF3)
  (6S)-5,6,7,8-tetrahydrofolate + formate + ATP = (6R)-10-formyltetrahydrofolate + ADP + phosphate [RHEA:20221]
Member: methylenetetrahydrofolate dehydrogenase (NADP(+)) (EC 1.5.1.5); methenyltetrahydrofolate cyclohydrolase (EC 3.5.4.9). Genes: folD (HD594_001532, A0A7X0KUK0)
  (6R)-5,10-methylene-5,6,7,8-tetrahydrofolate + NADP(+) = (6R)-5,10-methenyltetrahydrofolate + NADPH [RHEA:22812]
  (6R)-5,10-methenyltetrahydrofolate + H2O = (6R)-10-formyltetrahydrofolate + H(+) [RHEA:23700]
